PlantSEED subsystem: Core tetrapyrrole biosynthesis

Organism: Oryza sativa Japonica Group. PlantSEED functional roles with their genes and reactions; genes were assigned by protein similarity to curated Arabidopsis enzymes.

Porphobilinogen synthase (EC 4.2.1.24)
  genes: LOC_Os06g49110.3
  2 5-Aminolevulinate => 2 H2O + H+ + Porphobilinogen
Porphobilinogen deaminase (EC 2.5.1.61)
  genes: LOC_Os02g07230.1
  H2O + 4 Porphobilinogen => 4 NH3 + Hydroxymethylbilane
Uroporphyrinogen-III synthase (EC 4.2.1.75)
  genes: LOC_Os03g08730.1
  Hydroxymethylbilane <=> H2O + UroporphyrinogenIII
Glutamate-1-semialdehyde aminotransferase (EC 5.4.3.8)
  genes: LOC_Os08g41990.1
  5-Aminolevulinate <=> L-Glutamate1-semialdehyde
Glutamyl-tRNA reductase (EC 1.2.1.70)
  genes: LOC_Os10g35840.1
  NADP + L-Glutamate1-semialdehyde + GLT-tRNAs <=> NADPH + 2 H+ + Charged-GLT-tRNAs
Glutamyl-tRNA synthetase (EC 6.1.1.17)
  genes: LOC_Os01g16520.1, LOC_Os10g22380.1
  ATP + L-Glutamate + GLT-tRNAs <=> PPi + AMP + H+ + Charged-GLT-tRNAs

Class: Cofactors

MetaCyc pathways covered: tetrapyrrole biosynthesis I (from glutamate)